Phenazine biosynthesis - Streptomyces incarnatus
KEGG pathway sinn00405
Organism: Streptomyces incarnatus (Prokaryotes > Bacteria > Actinomycetota > Streptomyces)
The steps and any description are KEGG's general ones. This genome's genes are matched to them by orthology.
Class: Metabolism > Biosynthesis of other secondary metabolites

## Reactions
Chorismate => 2-Amino-2-deoxyisochorismate. 2-Amino-2-deoxyisochorismate + L-Glutamate <=> Chorismate + L-Glutamine (R08956, EC 2.6.1.86). Catalysed by 2-amino-4-deoxychorismate synthase: ABB07_25520, ABB07_27760.
2-Amino-2-deoxyisochorismate => (5S,6S)-6-Amino-5-hydroxycyclohexa-1,3-diene-1-carboxylate. 2-Amino-2-deoxyisochorismate + H2O <=> (5S,6S)-6-Amino-5-hydroxycyclohexa-1,3-diene-1-carboxylate + Pyruvate (R11463, EC 3.3.2.15). Catalysed by trans-2,3-dihydro-3-hydroxyanthranilic acid synthase: ABB07_25525.
Chorismate => Anthranilate. Chorismate + L-Glutamine <=> Anthranilate + Pyruvate + L-Glutamate (R00986, EC 4.1.3.27). Catalysed by anthranilate synthase component I: ABB07_28145.
